Protoheme biosynthesis in Lactiplantibacillus xiangfangensis

Class: Porphyrin-containing compound metabolism. Proteins placed by automatic annotation (unreviewed entries).

Member: coproporphyrin ferrochelatase (EC 4.99.1.9). Genes: cpfC (IV64_GL002075, A0A0R2MFW0)
  Fe-coproporphyrin III + 2 H(+) = coproporphyrin III + Fe(2+) [RHEA:49572]
